Fatty acid biosynthesis in Methylobacterium currus

Class: Lipid metabolism. Proteins placed by automatic annotation (unreviewed entries).

Member: enoyl-[acyl-carrier-protein] reductase (NADH) (EC 1.3.1.9). Genes: DA075_09020 (A0A2R4WHK9), DA075_14300 (A0A2R4WKA0), DA075_20880 (A0A2R4WTY8)
  a 2,3-saturated acyl-[ACP] + NAD(+) = a (2E)-enoyl-[ACP] + NADH + H(+) [RHEA:10240]
Member: beta-ketoacyl-[acyl-carrier-protein] synthase III (EC 2.3.1.180). Genes: fabH (DA075_20465, A0A2R4WN78)
  malonyl-[ACP] + acetyl-CoA + H(+) = 3-oxobutanoyl-[ACP] + CO2 + CoA [RHEA:12080]
Member: 3-hydroxyacyl-[acyl-carrier-protein] dehydratase (EC 4.2.1.59); trans-2-decenoyl-[acyl-carrier-protein] isomerase (EC 5.3.3.14). Genes: fabA (DA075_09010, A0A2R4WHN4)
  a (3R)-hydroxyacyl-[ACP] = a (2E)-enoyl-[ACP] + H2O [RHEA:13097]
  (3R)-hydroxydecanoyl-[ACP] = (2E)-decenoyl-[ACP] + H2O [RHEA:41860]
  (2E)-decenoyl-[ACP] = (3Z)-decenoyl-[ACP] [RHEA:23568]
Member: 3-oxoacyl-[acyl-carrier-protein] reductase (EC 1.1.1.100). Genes: fabG (DA075_15060, A0A2R4WKL4)
  a (3R)-hydroxyacyl-[ACP] + NADP(+) = a 3-oxoacyl-[ACP] + NADPH + H(+) [RHEA:17397]
Member: beta-ketoacyl-[acyl-carrier-protein] synthase I (EC 2.3.1.41); beta-ketoacyl-[acyl-carrier-protein] synthase II (EC 2.3.1.179). Genes: fabF (DA075_15050, A0A2R4WKL6)
  a fatty acyl-[ACP] + malonyl-[ACP] + H(+) = a 3-oxoacyl-[ACP] + holo-[ACP] + CO2 [RHEA:22836]
  (9Z)-hexadecenoyl-[ACP] + malonyl-[ACP] + H(+) = 3-oxo-(11Z)-octadecenoyl-[ACP] + holo-[ACP] + CO2 [RHEA:55040]
Other members. Genes: accB (DA075_11160, A0A2R4WIR5), acpP (DA075_15055, A0A2R4WKL5)
